Proline degradation in Phaeobacter gallaeciensis DSM 26640

Genome GCF_000511385.1 (Alphaproteobacteria); 2 of 2 orthologous groups present.

- AdhE, Succinate-semialdehyde dehydrogenase (COG1012; EC 1.2.1.16): GAL_RS00110 (WP_024095578.1, 494 aa), GAL_RS00125 (WP_024095581.1, 503 aa), GAL_RS00175 (WP_024095591.1, 485 aa), GAL_RS02260 (WP_024095970.1, 491 aa), GAL_RS03445 (WP_024096200.1, 460 aa), GAL_RS03630 (WP_024096237.1, 676 aa), GAL_RS06005 (WP_024096695.1, 485 aa), GAL_RS06310 (WP_024096753.1, 488 aa), GAL_RS07775 (WP_024097035.1, 499 aa), GAL_RS14640 (WP_024098345.1, 476 aa), GAL_RS16350 (WP_024098666.1, 780 aa), GAL_RS16455 (WP_024098687.1, 479 aa), GAL_RS18335 (WP_024099038.1, 494 aa), GAL_RS18490 (WP_024099069.1, 459 aa), GAL_RS18610 (WP_040104381.1, 710 aa), GAL_RS18975 (WP_024099163.1, 483 aa), GAL_RS19015 (WP_024099171.1, 482 aa), GAL_RS20205 (WP_024099445.1, 476 aa), GAL_RS20885 (WP_024099583.1, 479 aa), GAL_RS21135 (WP_024099631.1, 476 aa)
- PutA, Proline dehydrogenase (COG0506; EC 1.5.5.2): GAL_RS11230 (WP_040104147.1, 1147 aa)
